Glyoxylate cycle in Thraustotheca clavata

Class: Carbohydrate metabolism. Proteins placed by automatic annotation (unreviewed entries).

Sub-pathway: (S)-malate from isocitrate
Step 2 of 2: malate synthase (EC 2.3.3.9). Genes: THRCLA_07669 (A0A1V9ZCF1), THRCLA_05525 (A0A1V9ZVL8)
  glyoxylate + acetyl-CoA + H2O = (S)-malate + CoA + H(+) [RHEA:18181]
